EMBL GEMs Patulibacter minatonensis DSM 18081, a genome-scale metabolic model of Patulibacter minatonensis DSM 18081: subsystems with one or two reactions
The model file names no subsystems; reactions are grouped by the subsystem or pathway that their identifiers have in BiGG, VMH, KEGG or MetaCyc, so a group may be only a fragment of its pathway.

Ubiquinone and other terpenoid-quinone biosynthesis
- 2-Oxoglutarate + H+ + Isochorismate → 2-Succinyl-6-hydroxy-2,4-cyclohexadiene-1-carboxylate + CO2 + Pyruvate in the cytosol. 2 succinyl 6 hydroxy 2 4 cyclohexadiene 1 carboxylate synthase (EC 2.2.1.9, 2.5.1.64, 4.1.1.71), encoded by WP_084270125.1.

Benzoate degradation
- CoA + 3-Oxoadipyl-CoA → Acetyl-CoA + Succinyl-CoA in the cytosol. 3-oxoadipyl-CoA thiolase (EC 2.3.1.174), encoded by WP_026912614.1 or WP_026912940.1.

Tyrosine metabolism
- H2O + NAD+ + 2-Hydroxy-5-carboxymethylmuconate-Semialdehyde → 2 H+ + NADH + 5-Carboxymethyl-2-hydroxymuconate in the cytosol. 4 carboxy 2 hydroxymuconate 6 semialdehyde dehydrogenase (EC 1.2.1.60), no gene assigned.
- 2-Hydroxyhepta-2-4-dienedioate ⇌ 2-Oxohept-3-ene-1,7-dioate in the cytosol. 2-hydroxyhepta-2,4-diene-1,7-dioate isomerase, encoded by WP_026913020.1.

Aminosugars metabolism
- N-Acetyl-D-glucosamine 6-phosphate ⇌ N-Acetyl-D-glucosamine 1-phosphate in the cytosol. Phosphoacetylglucosamine mutase (EC 5.4.2.3), encoded by WP_026912784.1.

Carbohydrate Metabolism
- (S)-2-Acetolactate + H+ → CO2 + R Acetoin in the cytosol. Acetolactate decarboxylase (EC 4.1.1.5), no gene assigned.

Propanoate metabolism
- ATP + CoA + Propionate (n-C3:0) → AMP + Propanoyl-CoA + Diphosphate in the cytosol. Acetyl-CoA synthase (propionate) (EC 6.2.1.17), encoded by WP_026912684.1 or WP_051471533.1.
- ATP + Bicarbonate + Propanoyl-CoA → ADP + H+ + (S)-Methylmalonyl-CoA + Phosphate in the cytosol. Propionyl-CoA carboxylase (EC 6.4.1.3), encoded by WP_051470865.1 or (WP_026909915.1 and WP_026912996.1).

Nucleotides and nucleic acids
- ATP + Deoxycytidine → ADP + DCMP + H+ in the cytosol. Deoxycytidine kinase (EC 2.7.1.145, 2.7.1.213, 2.7.1.74), no gene assigned.
- 2 H2O + O2 + Urate → Allantoin + CO2 + Hydrogen peroxide in the cytosol. Uricase (EC 1.7.3.3), no gene assigned.

Transport of unknown mechanism
- Acetamide [extracellular space] ⇌ Acetamide [cytosol]. Acetamide transport, extracellular, no gene assigned.

Thiamine metabolism
- 5-amino-1-(5-phospho-D-ribosyl)imidazole + 2 H+ → 4-Amino-5-hydroxymethyl-2-methylpyrimidine + Glycolaldehyde + Phosphate in the cytosol. 4 amino 5 hydroxymethyl 2 methylpyrimidine synthetase, encoded by WP_051472091.1.
- H2O + Thiamin → 4-Amino-5-hydroxymethyl-2-methylpyrimidine + 4-Methyl-5-(2-hydroxyethyl)-thiazole + H+ in the cytosol. Thiaminase (EC 3.5.99.2), encoded by WP_084269885.1.

Coenzymes and prosthetic groups
- 5-amino-1-(5-phospho-D-ribosyl)imidazole + H2O → 4-Amino-5-hydroxymethyl-2-methylpyrimidine + Glycolaldehyde + 0.5 O2 + Phosphate in the cytosol. 4 amino 5 hydroxymethyl 2 methylpyrimidine synthetase, encoded by WP_051472091.1.

IMP Biosynthesis
- 5-amino-1-(5-phospho-D-ribosyl)imidazole + CO2 ⇌ 5-amino-1-(5-phospho-D-ribosyl)imidazole-4-carboxylate + H+ in the cytosol. Phosphoribosylaminoimidazole carboxylase (EC 4.1.1.21), encoded by WP_026910643.1 and WP_051471246.1.

Stickland Reaction
- 2-Oxoglutarate + D-Alanine ⇌ D-Glutamate + Pyruvate in the cytosol. D-alanine transaminase (EC 2.6.1.21), no gene assigned.

Glycerolipid metabolism
- D-Glyceraldehyde + H+ + NADPH → Glycerol + NADP+ in the cytosol. Alcohol dehydrogenase  glycerol  NADP (EC 1.1.1.72), encoded by WP_026910792.1 or WP_026911502.1.
- D-Glyceraldehyde + H2O + NAD+ → (R)-Glycerate + 2 H+ + NADH in the cytosol. D-Glyceraldehyde dehydrogenase (EC 1.2.1.3), encoded by WP_026911487.1.

Redox Metabolism
- Hydrogen peroxide + Methanol → Formaldehyde + 2 H2O in the cytosol. Peroxidase (multiple substrates) (EC 1.11.1.7), encoded by WP_026913046.1.
- Formaldehyde + H2O + NAD+ → Formate + 2 H+ + NADH in the cytosol. Aldehyde dehydrogenase  formaldehyde  NAD (EC 1.2.1.46), encoded by WP_026910264.1 or WP_026910338.1 or WP_026911487.1.

Starch metabolism
- 199 H2O + Amylose (n=300 repeat units, alpha-1,4-glc) → 100 D-Glucose + 100 Maltose in the extracellular space. Amylose hydrolysis by alpha-1,4-amylase, encoded by WP_026912230.1.

Glycine, serine and threonine metabolism
- Betaine aldehyde + H2O + NAD+ → Glycine betaine + 2 H+ + NADH in the cytosol. Betaine-aldehyde dehydrogenase (EC 1.2.1.8), encoded by WP_026909910.1 or WP_026911538.1.
- Glycine + H+ + Lipoylprotein → CO2 + S Aminomethyldihydrolipoylprotein in the cytosol. Glycine-cleavage complex (EC 1.4.4.2), encoded by WP_026911782.1 and WP_084270031.1.

Alternate Carbon and Nitrogen source, Amines and Polyamines Metabolism
- Betaine aldehyde + H2O + NADP+ → Glycine betaine + 2 H+ + NADPH in the cytosol. Betaine-aldehyde dehydrogenase (EC 1.2.1.8), encoded by WP_026911538.1.

Fatty acid synthesis
- 3 H+ + Malonyl-[acyl-carrier protein] + 2 NADPH + Octadecanoyl-ACP (n-C18:0ACP) → Acyl carrier protein + CO2 + H2O + 2 NADP+ + Eicosanoyl-ACP (n-C20:0) in the cytosol. Fatty acid biosynthesis (n-C20:0), no gene assigned.

Methane metabolism
- Formate + NAD+ → CO2 + NADH in the cytosol. Formate dehydrogenase (EC 1.2.1.2), encoded by WP_084269435.1 and WP_084270431.1.

Wood Ljungadhl Pathway
- CO2 + H+ + Ferredoxin (reduced form 4:2) → Formate + Ferredoxin (oxidized form 4:2) in the cytosol. Formate Dehydrogenase(Ferredoxin dependent), encoded by WP_051470895.1.

One carbon pool by folate
- 5,6,7,8-Tetrahydrofolate + S Aminomethyldihydrolipoylprotein → 5,10-Methylenetetrahydrofolate + Ammonium + Dihydrolipolprotein in the cytosol. Glycine cleavage complex (EC 2.1.2.10), encoded by WP_026911780.1 or (WP_026911780.1 and WP_026911781.1).

Glyoxylate Metabolism
- ATP + (R)-Glycerate → 3-Phospho-D-glycerate + ADP + H+ in the cytosol. Glycerate kinase (EC 2.7.1.31), encoded by WP_084269412.1.
- Glyoxylate + H+ + NADH → Glycolate + NAD+ in the cytosol. Glycolate dehydrogenase (NAD) (EC 1.1.1.79), encoded by WP_026912474.1.

Glycogen Metabolism
- 1124 H2O + Glycogen (n=1500 repeat units) (glc alpha 1,4/6 glc) → 750 D-Glucose + 375 Maltose in the extracellular space. Glycogen hydrolysis by samylases, encoded by WP_026912230.1.

Calvin cycle/Pentose phosphate pathway
- (R)-S-Lactoylglutathione ⇌ Reduced glutathione + Methylglyoxal in the cytosol. Glyoxalase I; Ni-dependent (EC 4.4.1.5), encoded by WP_026910957.1.

Putative Transporters
- 3-hydroxycinnamic acid [extracellular space] + H+ [extracellular space] ⇌ 3-hydroxycinnamic acid [cytosol] + H+ [cytosol]. 3-hydroxycinnamic acid transport via proton symport, reversible, encoded by WP_026910824.1.
- 3-(3-hydroxy-phenyl)propionate [extracellular space] + H+ [extracellular space] ⇌ 3-(3-hydroxy-phenyl)propionate [cytosol] + H+ [cytosol]. 3-(3-hydroxyphenyl)propionate transport via proton symport, reversible, encoded by WP_026910824.1.

Terpenoid backbone biosynthesis
- Hydroxymethylglutaryl CoA → Acetoacetate + Acetyl-CoA in the cytosol. Hydroxymethylglutaryl-CoA lyase (EC 4.1.3.4), encoded by WP_051471236.1.

Citrate cycle (TCA cycle)
- Isocitrate + NAD+ ⇌ 2-Oxoglutarate + CO2 + NADH in the cytosol. Isocitrate dehydrogenase (NAD) (EC 1.1.1.41), encoded by WP_026912219.1.

Channel-type facilitator
- Potassium [cytosol] + H+ [extracellular space] → H+ [cytosol] + Potassium [extracellular space]. Potassium transport out via proton antiport, encoded by WP_026910961.1 or WP_026910962.1 or WP_026910963.1 or WP_084269869.1.
- Nitrite [cytosol] → Nitrite [extracellular space]. Nitrite transport, extracellular, encoded by WP_036727515.1.

Starch and sucrose metabolism
- H2O + Maltose → 2 D-Glucose in the cytosol. Alpha glucosidase (EC 3.2.1.20), encoded by WP_084270023.1 or WP_084270407.1.
- Maltose + Phosphate → D-Glucose + Beta D Glucose 1 phosphate in the cytosol. Maltose phosphorylase (EC 2.4.1.8), encoded by WP_026911802.1.

Fructose and mannose metabolism
- GTP + H+ + D-Mannose 1-phosphate → GDP-D-mannose + Diphosphate in the cytosol. Mannose 1 phosphate guanylyltransferase (EC 2.7.7.13), encoded by WP_084269914.1 or WP_084270356.1.
- H+ [extracellular space] + L-Rhamnose [extracellular space] → H+ [cytosol] + L-Rhamnose [cytosol]. L-rhamnose transport via proton symport, no gene assigned.

Polyprenyl Metabolism
- 2-C-methyl-D-erythritol 2,4-cyclodiphosphate + H+ → 1-hydroxy-2-methyl-2-(E)-butenyl 4-diphosphate + H2O in the cytosol. 2C-methyl-D-erythritol 2,4 cyclodiphosphate dehydratase, encoded by WP_026912193.1.

Inositol phosphate metabolism
- D-Glucose 6-phosphate → 1D-myo-Inositol 1-phosphate in the cytosol. Myo Inositol 1 phosphate synthase (EC 5.5.1.4), encoded by WP_026910693.1.

1 2 Propanediol Catabolism
- CoA + NAD+ + Propanal ⇌ H+ + NADH + Propanoyl-CoA in the cytosol. Methylmalonate-semialdehyde dehydrogenase (propanol) (EC 1.2.1.87), encoded by WP_026910284.1.

Inositol Metabolism
- CoA + Malonate semialdehyde + NAD+ → Acetyl-CoA + CO2 + NADH in the cytosol. Methylmalonate-semialdehyde dehydrogenase (malonic semialdehyde) (EC 1.2.1.27), encoded by WP_026910284.1.

Sugar Metabolism
- Maltoheptaose → Maltooligosyltrehalose in the cytosol. MOTS, encoded by WP_051472093.1.
- H2O + Maltooligosyltrehalose → Maltopentaose + Trehalose in the cytosol. MOTH, no gene assigned.

Energy Metabolism
- 3 H+ [cytosol] + NADH [cytosol] + Ubiquinone [cytosol] → NAD+ [cytosol] + 2 H+ [extracellular space] + Ubiquinol [cytosol]. NADH dehydrogenase, encoded by WP_036725775.1 or WP_051470930.1.

NAD Metabolism
- ATP + Deamino-NAD+ + L-Glutamine + H2O → AMP + L-Glutamate + H+ + NAD+ + Diphosphate in the cytosol. Nicotinate-mononucleotide adenylyltransferase (EC 6.3.5.1), encoded by WP_026912380.1.
- H2O + NMN → Phosphate + N Ribosylnicotinamide C11H15N2O5 in the cytosol. Nicotinamide ribonucleotide phosphohydrolase (EC 3.1.3.5), no gene assigned.

Nicotinate and nicotinamide metabolism
- H+ + Nicotinate + 5-Phospho-alpha-D-ribose 1-diphosphate → Nicotinate D-ribonucleotide + Diphosphate in the cytosol. NAPRTase (EC 2.4.2.11), encoded by WP_051472279.1.

Other
- H+ + Ammonia ⇌ Ammonium in the cytosol. Ammomnium proton dissociation, spontaneous (no gene).

Biomass and maintenance functions
- ATP + H2O → ADP + H+ + Phosphate in the cytosol. Nucleoside-triphosphatase (ATP) (EC 3.6.4.9), encoded by WP_026910710.1 or WP_026912872.1 or WP_051472127.1.
- ATP + H2O → ADP + H+ + Phosphate in the cytosol. ATP maintenance requirement (EC 3.6.1.15, 3.6.1.3, 3.6.1.5), spontaneous (no gene).

Gluconeogenesis
- H+ + Pyruvate + Lipoamide → CO2 + S-Acetyldihydrolipoamide in the cytosol. Pyruvate dehydrogenase (lipoamide) (EC 1.2.4.1), encoded by WP_026910670.1.
- CoA + S-Acetyldihydrolipoamide ⇌ Acetyl-CoA + Dihydrolipoamide in the cytosol. Pyruvate dehydrogenase (dihydrolipoamide) reversible (EC 2.3.1.12), encoded by WP_026910666.1.

Respiration
- ATP + Diphosphate → ADP + Inorganic triphosphate in the cytosol. Polyphosphate kinase, encoded by WP_026910041.1 or WP_084269980.1.
- ATP + Phosphate → ADP + Diphosphate in the cytosol. Polyphosphate kinase, encoded by WP_026910041.1.

CoA Biosynthesis
- D-4'-Phosphopantothenate + ATP + L-Cysteine → N-((R)-4-Phosphopantothenoyl)-L-cysteine + AMP + H+ + Diphosphate in the cytosol. 4'-Phosphopantothenate:L-cysteine ligase (EC 6.3.2.5), encoded by WP_026911943.1.

Vitamin B6 metabolism
- O2 + Pyridoxine → Hydrogen peroxide + Pyridoxal in the cytosol. Pyridoxine oxidase (EC 1.4.3.5), encoded by WP_036725754.1.

PEP-dependent transporter
- Phosphoenolpyruvate [cytosol] + D-Sorbitol [extracellular space] → Pyruvate [cytosol] + D-Sorbitol 6-phosphate [cytosol]. D-sorbitol transport via PEP:Pyr PTS, no gene assigned.

Cofactor Metabolism
- Fe2+ + Sirohydrochlorin 2 → 2 H+ + Siroheme in the cytosol. SHCHF2, encoded by WP_084269453.1.

Alanine, aspartate and glutamate metabolism
- Pyruvate + L-Serine ⇌ L-Alanine + Hydroxypyruvate in the cytosol. Serine-pyruvate aminotransferase (EC 2.6.1.51), encoded by WP_026910004.1.

Oxidoreduction of electron transfer metabolites
- H+ + NADPH + Succinyl-CoA ⇌ CoA + NADP+ + Succinic semialdehyde in the cytosol. Succinyl-coA reductase (NADPH) (EC 1.2.1.76), encoded by WP_026911012.1.

SUC transport
- ATP [cytosol] + H2O [cytosol] + Sucrose [extracellular space] → ADP [cytosol] + H+ [cytosol] + Phosphate [cytosol] + Sucrose [cytosol]. Sucrose transport in via ABC transport, no gene assigned.

Lipopolysaccharide biosynthesis
- DTDP-L-rhamnose + NADP+ ⇌ DTDP-4-dehydro-6-deoxy-L-mannose + H+ + NADPH in the cytosol. DTDP-4-dehydrorhamnose reductase (EC 1.1.1.133), encoded by WP_084270296.1.

Cofactor and Prosthetic Group Metabolism
- Hydrogen peroxide + Reduced thioredoxin → 2 H2O + Oxidized thioredoxin in the cytosol. Hydrogen peroxide reductase (thioredoxin) (EC 1.11.1.16), encoded by WP_026910054.1 and WP_026910996.1.

ATP-driven transport
- ATP [cytosol] + H2O [cytosol] + L-Threonine [extracellular space] → ADP [cytosol] + H+ [cytosol] + Phosphate [cytosol] + L-Threonine [cytosol]. L-threonine transport via ABC system, encoded by WP_026909954.1 and WP_026909955.1 and WP_026909956.1 and WP_026909998.1 and WP_084269663.1.

Tryptophan metabolism
- 2-Oxoglutarate + L-Tryptophan ⇌ L-Glutamate + Indolepyruvate in the cytosol. Tryptophan transaminase (EC 2.6.1.27), encoded by WP_026911796.1 or WP_036726885.1 or WP_051471120.1 or WP_084269712.1.

Aminosugar metabolism
- H2O + UDP-N-acetyl-D-glucosamine → N-Acetyl-D-mannosamine + H+ + UDP in the cytosol. UDP-N-acetyl-D-glucosamine 2-epimerase (Hydrolysis) (EC 5.1.3.7), encoded by WP_026911406.1.